# Glycolysis / Gluconeogenesis - Secundilactobacillus paracollinoides
KEGG pathway lpd00010
Organism: Secundilactobacillus paracollinoides (Prokaryotes > Bacteria > Bacilli > Secundilactobacillus)
Projected from a reference pathway through KEGG orthologs, so not all of it need apply to this organism.
Class: Metabolism > Carbohydrate metabolism

Glycolysis, core module involving three-carbon compounds (module M00002, complete in this genome)
(1) Glycerone phosphate <=> D-Glyceraldehyde 3-phosphate. D-Glyceraldehyde 3-phosphate <=> Glycerone phosphate (R01015, EC 5.3.1.1). Catalysed by triosephosphate isomerase (TIM): AYR62_03450.
(2) D-Glyceraldehyde 3-phosphate <=> 3-Phospho-D-glyceroyl phosphate. D-Glyceraldehyde 3-phosphate + Orthophosphate + NAD+ <=> 3-Phospho-D-glyceroyl phosphate + NADH + H+ (R01061, EC 1.2.1.12). Catalysed by glyceraldehyde 3-phosphate dehydrogenase (phosphorylating): AYR62_02880, AYR62_03440.
(3) 3-Phospho-D-glyceroyl phosphate <=> 3-Phospho-D-glycerate. ATP + 3-Phospho-D-glycerate <=> ADP + 3-Phospho-D-glyceroyl phosphate (R01512, EC 2.7.2.3). Catalysed by phosphoglycerate kinase: AYR62_03445.
(4) 3-Phospho-D-glycerate <=> 2-Phospho-D-glycerate. 2-Phospho-D-glycerate <=> 3-Phospho-D-glycerate (R01518, EC 5.4.2.11). Catalysed by 2,3-bisphosphoglycerate-dependent phosphoglycerate mutase: gpmA (AYR62_01380), AYR62_08380.
(5) 2-Phospho-D-glycerate <=> Phosphoenolpyruvate. 2-Phospho-D-glycerate <=> Phosphoenolpyruvate + H2O (R00658, EC 4.2.1.11). Catalysed by enolase 1/2/3: AYR62_14775, eno (AYR62_03455).
(6) Phosphoenolpyruvate => Pyruvate. ATP + Pyruvate <=> ADP + Phosphoenolpyruvate (R00200, EC 2.7.1.40). Catalysed by pyruvate kinase: AYR62_05845.

Pyruvate oxidation, pyruvate => acetyl-CoA (module M00307, complete in this genome)
(1) Pyruvate + Thiamin diphosphate => 2-(alpha-Hydroxyethyl)thiamine diphosphate. Pyruvate + Thiamin diphosphate <=> 2-(alpha-Hydroxyethyl)thiamine diphosphate + CO2 (R00014, EC 1.2.4.1). Catalysed by pyruvate dehydrogenase E1 component subunit alpha: AYR62_04615; pyruvate dehydrogenase E1 component subunit beta: AYR62_04620.
(2) 2-(alpha-Hydroxyethyl)thiamine diphosphate + Enzyme N6-(lipoyl)lysine <=> [Dihydrolipoyllysine-residue acetyltransferase] S-acetyldihydrolipoyllysine + Thiamin diphosphate (R03270, EC 1.2.4.1). Catalysed by pyruvate dehydrogenase E1 component subunit alpha: AYR62_04615; pyruvate dehydrogenase E1 component subunit beta: AYR62_04620.
(3) [Dihydrolipoyllysine-residue acetyltransferase] S-acetyldihydrolipoyllysine <=> Acetyl-CoA + Enzyme N6-(dihydrolipoyl)lysine. Acetyl-CoA + Enzyme N6-(dihydrolipoyl)lysine <=> CoA + [Dihydrolipoyllysine-residue acetyltransferase] S-acetyldihydrolipoyllysine (R02569, EC 2.3.1.12). Catalysed by pyruvate dehydrogenase E2 component (dihydrolipoyllysine-residue acetyltransferase): AYR62_04625.
* Alternative to steps 1-3: Pyruvate => Acetyl-CoA. Pyruvate + CoA + NAD+ <=> Acetyl-CoA + CO2 + NADH + H+ (R00209, EC 1.2.1.104). Catalysed by pyruvate dehydrogenase E1 component subunit alpha: AYR62_04615; pyruvate dehydrogenase E1 component subunit beta: AYR62_04620; dihydrolipoyl dehydrogenase: AYR62_04630; pyruvate dehydrogenase E2 component (dihydrolipoyllysine-residue acetyltransferase): AYR62_04625.
(4) Enzyme N6-(dihydrolipoyl)lysine <=> Enzyme N6-(lipoyl)lysine. Enzyme N6-(dihydrolipoyl)lysine + NAD+ <=> Enzyme N6-(lipoyl)lysine + NADH + H+ (R07618, EC 1.8.1.4). Catalysed by dihydrolipoyl dehydrogenase: AYR62_04630.

Glycolysis (Embden-Meyerhof pathway), glucose => pyruvate (module M00001, partly present)
(1) alpha-D-Glucose => alpha-D-Glucose 6-phosphate. ATP + alpha-D-Glucose <=> ADP + alpha-D-Glucose 6-phosphate (R01786, EC 2.7.1.2). Catalysed by glucokinase: AYR62_06970, AYR62_13375.
(2) alpha-D-Glucose 6-phosphate <=> D-Fructose 6-phosphate (R13199, EC 5.3.1.9). Catalysed by glucose-6-phosphate isomerase: pgi (AYR62_03720).
(3) D-Fructose 6-phosphate => D-Fructose 1,6-bisphosphate. Reaction R00756 or R05805. No gene is listed for this step.
(4) D-Fructose 1,6-bisphosphate <=> Glycerone phosphate + D-Glyceraldehyde 3-phosphate. Reaction R01068. No gene is listed for this step.
(5) Glycerone phosphate <=> D-Glyceraldehyde 3-phosphate. Reaction R01015 (AYR62_03450), as in step 1 of module M00002.
(6) D-Glyceraldehyde 3-phosphate <=> 3-Phospho-D-glyceroyl phosphate. Reaction R01061 (AYR62_02880, AYR62_03440), as in step 2 of module M00002.
(7) 3-Phospho-D-glyceroyl phosphate <=> 3-Phospho-D-glycerate. Reaction R01512 (AYR62_03445), as in step 3 of module M00002.
(8) 3-Phospho-D-glycerate <=> 2-Phospho-D-glycerate. Reaction R01518 (gpmA, AYR62_08380), as in step 4 of module M00002.
(9) 2-Phospho-D-glycerate <=> Phosphoenolpyruvate. Reaction R00658 (AYR62_14775, eno), as in step 5 of module M00002.
(10) Phosphoenolpyruvate => Pyruvate. Reaction R00200 (AYR62_05845), as in step 6 of module M00002.

Further reactions
* alpha-D-Glucose <=> beta-D-Glucose (R01602, EC 5.1.3.3). Catalysed by aldose 1-epimerase: AYR62_00530, AYR62_10640, AYR62_16115.
* beta-D-Glucose => beta-D-Glucose 6-phosphate. ATP + beta-D-Glucose <=> ADP + beta-D-Glucose 6-phosphate (R01600, EC 2.7.1.2). Catalysed by glucokinase: AYR62_06970, AYR62_13375.
* alpha-D-Glucose 6-phosphate <=> beta-D-Glucose 6-phosphate (R02739, EC 5.3.1.9). Catalysed by glucose-6-phosphate isomerase: pgi.
* alpha-D-Glucose 6-phosphate <=> beta-D-Fructose 6-phosphate (R02740, EC 5.3.1.9). Catalysed by glucose-6-phosphate isomerase: pgi.
* D-Glyceraldehyde 3-phosphate => 3-Phospho-D-glycerate. D-Glyceraldehyde 3-phosphate + NADP+ + H2O <=> 3-Phospho-D-glycerate + NADPH + H+ (R01058, EC 1.2.1.9). Catalysed by glyceraldehyde-3-phosphate dehydrogenase (NADP+): AYR62_13295.
* Pyruvate <=> Phosphoenolpyruvate. ATP + Pyruvate + Orthophosphate <=> AMP + Phosphoenolpyruvate + Diphosphate (R00206, EC 2.7.9.1). Catalysed by pyruvate, orthophosphate dikinase: AYR62_01925.
* (S)-Lactate <=> Pyruvate. (S)-Lactate + NAD+ <=> Pyruvate + NADH + H+ (R00703, EC 1.1.1.27). Catalysed by L-lactate dehydrogenase: AYR62_00915, AYR62_02410.
* Ethanol <=> Acetaldehyde. Ethanol + NAD+ <=> Acetaldehyde + NADH + H+ (R00754, EC 1.1.1.1). Catalysed by acetaldehyde dehydrogenase / alcohol dehydrogenase: AYR62_12510; alcohol dehydrogenase, propanol-preferring: AYR62_14205, AYR62_14260, AYR62_03105, AYR62_06015, AYR62_07070.
* D-Glucose 1-phosphate <=> alpha-D-Glucose 6-phosphate (R00959, EC 5.4.2.2). Catalysed by phosphoglucomutase: AYR62_09720.

Modules complete in this genome
* Glycolysis, core module involving three-carbon compounds (M00002)
* Pyruvate oxidation, pyruvate => acetyl-CoA (M00307)
